# Glyoxylate and dicarboxylate metabolism - Pimelobacter simplex
KEGG pathway psim00630
Organism: Pimelobacter simplex (Prokaryotes > Bacteria > Actinomycetota > Pimelobacter)
The steps and any description are KEGG's general ones. This genome's genes are matched to them by orthology.
Class: Metabolism > Carbohydrate metabolism

Ethylmalonyl pathway (module M00373, partly present):
Step 1: Acetyl-CoA => Acetoacetyl-CoA. 2 Acetyl-CoA <=> CoA + Acetoacetyl-CoA (R00238, EC 2.3.1.9). Catalysed by acetyl-CoA C-acetyltransferase: KR76_00410, KR76_00495, KR76_14285.
Step 2: Acetoacetyl-CoA => (R)-3-Hydroxybutanoyl-CoA. Reaction R01977. No gene is listed for this step.
Step 3: (R)-3-Hydroxybutanoyl-CoA => Crotonoyl-CoA. Reaction R03027. No gene is listed for this step.
Step 4: Crotonoyl-CoA => (2S)-Ethylmalonyl-CoA. Reaction R09291. No gene is listed for this step.
Step 5: (2S)-Ethylmalonyl-CoA <=> (2R)-Ethylmalonyl-CoA (R09979, EC 5.1.99.1). Catalysed by methylmalonyl-CoA/ethylmalonyl-CoA epimerase: KR76_10650.
Step 6: (2R)-Ethylmalonyl-CoA <=> (2S)-Methylsuccinyl-CoA (R09292, EC 5.4.99.63). Catalysed by ethylmalonyl-CoA mutase: KR76_10535.
Step 7: (2S)-Methylsuccinyl-CoA => 2-Methylfumaryl-CoA. Reaction R09293. No gene is listed for this step.
Step 8: 2-Methylfumaryl-CoA => L-erythro-3-Methylmalyl-CoA. L-erythro-3-Methylmalyl-CoA <=> 2-Methylfumaryl-CoA + H2O (R05076, EC 4.2.1.148). Catalysed by 2-methylfumaryl-CoA hydratase: KR76_08755.
Step 9: L-erythro-3-Methylmalyl-CoA => Propanoyl-CoA + Glyoxylate. Propanoyl-CoA + Glyoxylate <=> L-erythro-3-Methylmalyl-CoA (R00934, EC 4.1.3.24). Catalysed by malyl-CoA/(S)-citramalyl-CoA lyase: KR76_23920.
Step 10: Glyoxylate <=> L-Malyl-CoA. L-Malyl-CoA <=> Acetyl-CoA + Glyoxylate (R00473, EC 4.1.3.24). Catalysed by malyl-CoA/(S)-citramalyl-CoA lyase: KR76_23920.
Step 11: L-Malyl-CoA => (S)-Malate. Reaction R10612. No gene is listed for this step.
Step 12: From the product of step 9: Propanoyl-CoA => (S)-Methylmalonyl-CoA. ATP + Propanoyl-CoA + HCO3- <=> ADP + Orthophosphate + (S)-Methylmalonyl-CoA (R01859, EC 6.4.1.3). Catalysed by acetyl-CoA/propionyl-CoA carboxylase carboxyl transferase subunit: KR76_18745; propionyl-CoA/long-chain acyl-CoA carboxylase carboxyl transferase subunit: KR76_19995; acyl-CoA carboxylase epsilon subunit: KR76_20000.
Step 13: (S)-Methylmalonyl-CoA => (R)-Methylmalonyl-CoA. (R)-Methylmalonyl-CoA <=> (S)-Methylmalonyl-CoA (R02765, EC 5.1.99.1). Catalysed by methylmalonyl-CoA/ethylmalonyl-CoA epimerase: KR76_10650.
Step 14: (R)-Methylmalonyl-CoA <=> Succinyl-CoA (R00833, EC 5.4.99.2). Catalysed by methylmalonyl-CoA mutase: KR76_07250.

Methylaspartate cycle (module M00740, partly present):
Step 1: Oxaloacetate + Acetyl-CoA <=> Citrate. Citrate + CoA <=> Acetyl-CoA + H2O + Oxaloacetate (R00351, EC 2.3.3.1). Catalysed by citrate synthase: KR76_06580.
Step 2: Citrate <=> cis-Aconitate. Citrate <=> cis-Aconitate + H2O (R01325, EC 4.2.1.3). Catalysed by aconitate hydratase A / 2-methylisocitrate dehydratase: KR76_11960.
Step 3: cis-Aconitate <=> Isocitrate. Isocitrate <=> cis-Aconitate + H2O (R01900, EC 4.2.1.3). Catalysed by aconitate hydratase A / 2-methylisocitrate dehydratase: KR76_11960.
Step 4: Isocitrate => Oxalosuccinate. Isocitrate + NADP+ <=> Oxalosuccinate + NADPH + H+ (R01899, EC 1.1.1.42). Catalysed by isocitrate dehydrogenase: KR76_07035.
Step 5: Oxalosuccinate => 2-Oxoglutarate. Oxalosuccinate <=> 2-Oxoglutarate + CO2 (R00268, EC 1.1.1.42). Catalysed by isocitrate dehydrogenase: KR76_07035.
Step 6: 2-Oxoglutarate => L-Glutamate. L-Glutamate + NADP+ + H2O <=> 2-Oxoglutarate + Ammonia + NADPH + H+ (R00248, EC 1.4.1.3). Catalysed by glutamate dehydrogenase (NAD(P)+): KR76_00775, KR76_11765, KR76_17650.
Step 7: L-Glutamate => L-threo-3-Methylaspartate. Reaction R00262. No gene is listed for this step.
Step 8: L-threo-3-Methylaspartate => Mesaconate. Reaction R03696. No gene is listed for this step.
Step 9: Mesaconate => 2-Methylfumaryl-CoA. Reaction R10904. No gene is listed for this step.
Step 10: 2-Methylfumaryl-CoA => L-erythro-3-Methylmalyl-CoA. Reaction R05076 (KR76_08755), as in step 8 of module M00373.
Step 11: L-erythro-3-Methylmalyl-CoA => Glyoxylate. Reaction R00934 (KR76_23920), as in step 9 of module M00373.
Step 12: Glyoxylate + Acetyl-CoA <=> L-Malyl-CoA. Reaction R00473 (KR76_23920), as in step 10 of module M00373.
Step 13: L-Malyl-CoA => (S)-Malate. Reaction R10612. No gene is listed for this step.
Step 14: (S)-Malate <=> Oxaloacetate. (S)-Malate + NAD+ <=> Oxaloacetate + NADH + H+ (R00342, EC 1.1.1.37). Catalysed by malate dehydrogenase: KR76_07020.

Further reactions:
* 2-Phosphoglycolate => Glycolate. 2-Phosphoglycolate + H2O <=> Glycolate + Orthophosphate (R01334, EC 3.1.3.18). Catalysed by phosphoglycolate phosphatase: KR76_14220.
* Glycolate + Oxygen <=> Glyoxylate + Hydrogen peroxide (R00475, EC 1.1.3.15). Catalysed by glycolate dehydrogenase FAD-linked subunit: KR76_01030, KR76_25555.
* Hydrogen peroxide => Oxygen. 2 Hydrogen peroxide <=> Oxygen + 2 H2O (R00009, EC 1.11.1.6). Catalysed by catalase: KR76_17310.
* Glyoxylate + L-Glutamate => 2-Oxoglutarate + Glycine. Glycine + 2-Oxoglutarate <=> Glyoxylate + L-Glutamate (R00372, EC 2.6.1.-). Catalysed by 2-aminoadipate transaminase: KR76_23175.
* Glyoxylate => Glycine. L-Alanine + Glyoxylate <=> Pyruvate + Glycine (R00369, EC 2.6.1.-). Catalysed by 2-aminoadipate transaminase: KR76_23175.
* Glycine => Ammonia. Glycine + Tetrahydrofolate + NAD+ <=> 5,10-Methylenetetrahydrofolate + Ammonia + CO2 + NADH + H+ (R01221, EC 1.4.1.27). Catalysed by glycine cleavage system P protein (glycine dehydrogenase): KR76_12865; dihydrolipoyl dehydrogenase: KR76_20325; glycine cleavage system T protein (aminomethyltransferase): KR76_16295.
* Formate <=> CO2. Formate + NAD+ <=> H+ + CO2 + NADH (R00519, EC 1.17.1.9). Catalysed by formate dehydrogenase major subunit: KR76_07150; formate dehydrogenase iron-sulfur subunit: KR76_07155.
* 2-Oxoglutarate + Glyoxylate => 2-Hydroxy-3-oxoadipate. 2-Hydroxy-3-oxoadipate + CO2 <=> 2-Oxoglutarate + Glyoxylate (R00474, EC 2.2.1.5). Catalysed by multifunctional 2-oxoglutarate metabolism enzyme: KR76_10350.
* Glycolate => Glyoxylate. Glycolate + Acceptor <=> Glyoxylate + Reduced acceptor (R00476, EC 1.1.99.14). Catalysed by glycolate dehydrogenase FAD-linked subunit: KR76_01030, KR76_25555.
* L-Glutamate => L-Glutamine. ATP + L-Glutamate + Ammonia <=> ADP + Orthophosphate + L-Glutamine (R00253, EC 6.3.1.2). Catalysed by glutamine synthetase: KR76_00715, KR76_15735, KR76_15740, KR76_16435.
* D-Glycerate => 2-Phospho-D-glycerate. D-Glycerate + ATP <=> 2-Phospho-D-glycerate + ADP (R08572, EC 2.7.1.165). Catalysed by glycerate 2-kinase: KR76_10875.
* 4-Hydroxy-2-oxoglutarate <=> Pyruvate + Glyoxylate (R00470, EC 4.1.3.42). Catalysed by 2-dehydro-3-deoxyphosphogluconate aldolase / (4S)-4-hydroxy-2-oxoglutarate aldolase: KR76_25530.
* N-Formylderivatives => Formate. Formamide + H2O <=> Formate + Ammonia (R00524, EC 3.5.1.49). Catalysed by formamidase: KR76_14230, KR76_27560.

Modules complete in this genome:
* Glycine cleavage system (M00621)
